# Plant reproduction > embryogenesis > regulatory protein (Emb506)

Organism: Spirodela polyrhiza
Source: MapMan bin assignment (MapMan store resource 545)

Genes assigned to this bin (1):
- spipo10g0044600

Identifier: 28.4.3
Parent bin: Plant reproduction > embryogenesis
